Naphthalene degradation - Clostridium ljungdahlii
KEGG pathway clj00626
Organism: Clostridium ljungdahlii (Prokaryotes > Bacteria > Clostridia > Clostridium)
Derived from the reference map by orthology, which does not show that the pathway is active here.
Class: Metabolism > Xenobiotics biodegradation and metabolism

[Reactions]
  1-Hydroxymethylnaphthalene => 1-Naphthaldehyde. 1-Hydroxymethylnaphthalene + NAD+ <=> 1-Naphthaldehyde + NADH + H+ (R06917, EC 1.1.1.1). Catalysed by S-(hydroxymethyl)glutathione dehydrogenase / alcohol dehydrogenase: CLJU_c19540; acetaldehyde dehydrogenase / alcohol dehydrogenase: adhE1 (CLJU_c16510), adhE2 (CLJU_c16520).
  (2-Naphthyl)methanol => 2-Naphthaldehyde. (2-Naphthyl)methanol + NAD+ <=> 2-Naphthaldehyde + NADH + H+ (R06927, EC 1.1.1.1). Catalysed by S-(hydroxymethyl)glutathione dehydrogenase / alcohol dehydrogenase: CLJU_c19540; acetaldehyde dehydrogenase / alcohol dehydrogenase: adhE1, adhE2.
